EMBL GEMs Vibrio ezurae NBRC 102218: Lysine metabolism
Organism: Vibrio ezurae NBRC 102218
6 reactions and 3 genes.
The model file names no subsystems; reactions are grouped by the subsystem or pathway that their identifiers have in BiGG, VMH, KEGG or MetaCyc, so a group may be only a fragment of its pathway.

1. Lysine oxygenase (LYSMO), EC 1.13.12.2
   L-Lysine + O2 → CO2 + H+ + H2O + 5-Aminopentanamide  (cytosol)

2. APENTAMAH, EC 3.5.1.30
   H2O + 5-Aminopentanamide → 5-Aminopentanoate + Ammonia  (cytosol)

3. 5-aminopentanoate:2-oxoglutarate aminotransferase (APTNAT), EC 2.6.1.48
   2-Oxoglutarate + 5-Aminopentanoate ⇌ L-Glutamate + 5-Oxopentanoate  (cytosol)
   Genes: WP_021712146.1

4. Glutarate-semialdehyde:NAD+ oxidoreductase (OXPTNDH), EC 1.2.1.20
   H2O + NAD+ + 5-Oxopentanoate → 2 H+ + NADH + Glutarate  (cytosol)
   Genes: WP_021714757.1

5. Glutaryl-CoA synthetase (GLCOAS), EC 6.2.1.6
   ATP + CoA + Glutarate → ADP + Phosphate + Glutaryl-CoA  (cytosol)
   Genes: WP_021711966.1

6. Glutaryl-CoA dehydrogenase (citosol) (GLUTCOADHc), EC 1.3.99.7
   FAD + H+ + Glutaryl-CoA → Crotonoyl-CoA + CO2 + FADH2  (cytosol)

Genes: WP_021712146.1, WP_021711966.1, WP_021714757.1